(S)-3-hydroxy-3-methylglutaryl-CoA degradation in Paraburkholderia silviterrae

Class: Metabolic intermediate metabolism. Proteins placed by automatic annotation (unreviewed entries).

Sub-pathway: acetoacetate from (S)-3-hydroxy-3-methylglutaryl-CoA
Step 1 of 1: hydroxymethylglutaryl-CoA lyase (EC 4.1.3.4). Genes: EYW47_12015 (A0A4R5MBP3)
  (3S)-3-hydroxy-3-methylglutaryl-CoA = acetoacetate + acetyl-CoA [RHEA:24404]
